AGORA2 Megasphaera paucivorans DSM 16981: genome-scale metabolic model of Megasphaera paucivorans DSM 16981 (version 2.01)
AGORA2 reconstructs the metabolism of human-associated microbes: drafts from KBase/ModelSEED refined with the DEMETER pipeline (Heinken et al. 2023, PMID 36658342).

The model has 1125 reactions, 1078 metabolites and 624 genes. Metabolites by compartment: cytoplasm 850, extracellular 114, periplasm 114.
Reactions are grouped by the subsystem they have in other AGORA2 strains.

Subsystems (reactions, genes):
- Transport, periplasmatic: 235, 0
- Exchange/demand reaction: 122, 106
- Fatty acid synthesis: 110, 17
- Glycerophospholipid metabolism: 92, 9
- Nucleotide interconversion: 37, 18
- Lipopolysaccharide biosynthesis: 30, 17
- Cell wall biosynthesis: 29, 18
- Valine, leucine, and isoleucine metabolism: 25, 30
- Glycolysis/gluconeogenesis: 21, 38
- Folate metabolism: 20, 12
- Arginine and proline metabolism: 18, 25
- Peptide metabolism: 18, 4
- Pyruvate metabolism: 17, 46
- Pentose phosphate pathway: 16, 22
- Vitamin B12 metabolism: 14, 6
- Ubiquinone and other terpenoid-quinone biosynthesis: 14, 2
- Glycine, serine, alanine, and threonine metabolism: 14, 22
- Terpenoid backbone biosynthesis: 14, 7
- Aminosugar metabolism: 13, 16
- Methionine and cysteine metabolism: 13, 16
- Pyrimidine synthesis: 12, 16
- Purine synthesis: 11, 10
- Starch and sucrose metabolism: 11, 6
- Phenylalanine metabolism: 11, 16
- Vitamin B2 metabolism: 10, 7
- Histidine metabolism: 10, 10
- NAD metabolism: 10, 8
- Butanoate metabolism: 9, 23
- Tryptophan metabolism: 9, 12
- Citric acid cycle: 9, 8
- Lysine metabolism: 8, 12
- Vitamin B6 metabolism: 8, 10
- Purine catabolism: 8, 5
- Fatty acid oxidation: 8, 9
- CoA synthesis: 8, 9
- Thiamine metabolism: 8, 14
- Alanine and aspartate metabolism: 8, 20
- Glyoxylate and dicarboxylate metabolism: 8, 13
- Glutamate metabolism: 7, 9
- Pyrimidine catabolism: 7, 5
- Tyrosine metabolism: 6, 16
- Pentose and glucuronate interconversions: 6, 5
- Glutathione metabolism: 5, 6
- Heme synthesis: 5, 5
- Urea cycle: 4, 5
- Cholesterol metabolism: 4, 4
- Propanoate metabolism: 4, 5
- Biotin metabolism: 3, 5
- Tetrahydrobiopterin metabolism: 3, 2
- Ascorbate and aldarate metabolism: 3, 3
- Galactose metabolism: 3, 6
- Nucleotide salvage pathway: 3, 3
- Inositol phosphate metabolism: 3, 1
- Respiration: 2, 0
- Fructose and mannose metabolism: 2, 4
- Nucleotide sugar metabolism: 2, 2
- tRNA Charging: 2, 2
- Carbon fixation pathways in prokaryotes: 1, 2
- Aminobenzoate degradation: 1, 1
- Transport, extracellular: 1, 0
- Miscellaneous: 1, 0
- Drug metabolism: 1, 0
- Biosynthesis of siderophore group nonribosomal peptides: 1, 2
- Oxidative phosphorylation: 1, 1
- Lipoate metabolism: 1, 1
- Naphthalene degradation: 1, 4
- ROS detoxification: 1, 1
- Sulfur metabolism: 1, 1
- Unassigned: 1, 1
- Reactions with no subsystem: 1, 0